Butanoate metabolism in Paenibacillus albus

Class: Lipid metabolism. Proteins placed by automatic annotation (unreviewed entries).

Other members. Genes: EJC50_08505 (A0A3Q8X3L5)
